Monobactam biosynthesis - Pukyongiella litopenaei
KEGG pathway thas00261
Organism: Pukyongiella litopenaei (Prokaryotes > Bacteria > Alphaproteobacteria > Pukyongiella)
Genes are placed on KEGG's reference pathway by orthology. The organism may not use every step.
Class: Metabolism > Biosynthesis of other secondary metabolites

Reactions:
L-Aspartate => 4-Phospho-L-aspartate. ATP + L-Aspartate <=> ADP + 4-Phospho-L-aspartate (R00480, EC 2.7.2.4). Catalysed by aspartate kinase: C6Y53_02915.
Sulfate => Adenylyl sulfate. ATP + Sulfate <=> Diphosphate + Adenylyl sulfate (R00529, EC 2.7.7.4). Catalysed by sulfate adenylyltransferase: C6Y53_12805.
Pyruvate + L-Aspartate 4-semialdehyde => (2S,4S)-4-Hydroxy-2,3,4,5-tetrahydrodipicolinate. L-Aspartate 4-semialdehyde + Pyruvate <=> (2S,4S)-4-Hydroxy-2,3,4,5-tetrahydrodipicolinate + H2O (R10147, EC 4.3.3.7). Catalysed by 4-hydroxy-tetrahydrodipicolinate synthase: C6Y53_00435, C6Y53_13770, C6Y53_15120, C6Y53_19820.
(2S,4S)-4-Hydroxy-2,3,4,5-tetrahydrodipicolinate => 2,3,4,5-Tetrahydrodipicolinate. 2,3,4,5-Tetrahydrodipicolinate + NAD+ + H2O <=> (2S,4S)-4-Hydroxy-2,3,4,5-tetrahydrodipicolinate + NADH + H+ (R04198, EC 1.17.1.8). Catalysed by 4-hydroxy-tetrahydrodipicolinate reductase: C6Y53_08685.
(2S,4S)-4-Hydroxy-2,3,4,5-tetrahydrodipicolinate => 2,3,4,5-Tetrahydrodipicolinate. 2,3,4,5-Tetrahydrodipicolinate + NADP+ + H2O <=> (2S,4S)-4-Hydroxy-2,3,4,5-tetrahydrodipicolinate + NADPH + H+ (R04199, EC 1.17.1.8). Catalysed by 4-hydroxy-tetrahydrodipicolinate reductase: C6Y53_08685.

Other genes on the map:
C6Y53_05630: aspartate-semialdehyde dehydrogenase [K00133; EC 1.2.1.11]
